Organism: Aspergillus candidus. Proteins placed by automatic annotation (unreviewed entries).

Member: 2-(3-amino-3-carboxypropyl)histidine synthase (EC 2.5.1.108). Genes: BDW47DRAFT_135071 (A0A2I2FHY2)
  L-histidyl-[translation elongation factor 2] + S-adenosyl-L-methionine = 2-[(3S)-amino-3-carboxypropyl]-L-histidyl-[translation elongation factor 2] + S-methyl-5'-thioadenosine + H(+) [RHEA:36783]
Member: diphthine methyl ester synthase (EC 2.1.1.314). Genes: BDW47DRAFT_134494 (A0A2I2F0I7)
  2-[(3S)-amino-3-carboxypropyl]-L-histidyl-[translation elongation factor 2] + 4 S-adenosyl-L-methionine = diphthine methyl ester-[translation elongation factor 2] + 4 S-adenosyl-L-homocysteine + 3 H(+) [RHEA:42652]
Member. Genes: BDW47DRAFT_107251 (A0A2I2F9J7)
  [3Fe-4S](1+)-[protein] + Fe(2+)-[Dph3] = [3Fe-4S](0)-[protein] + Fe(3+)-[Dph3] [RHEA:71235]
  2 [3Fe-4S](0)-[protein] + 2 Fe(2+)-[Dph3] + NADH = 2 [4Fe-4S](1+)-[protein] + 2 [Dph3] + NAD(+) + H(+) [RHEA:71239]
Other members. Genes: BDW47DRAFT_103738 (A0A2I2FER9), BDW47DRAFT_124183 (A0A2I2FGV1)

Pathway: peptidyl-diphthamide biosynthesis (protein modification) in Aspergillus candidus.
